MapMan bin: Vesicle trafficking > post-Golgi trafficking > target membrane fusion > membrane fusion complexes > Qa-type SNARE components
Species: Quercus lobata
Database: MapMan bin assignment (PLAZA 5.0)
Identifier: 22.3.5.1.1
Parent bin: Vesicle trafficking > post-Golgi trafficking > target membrane fusion > membrane fusion complexes
Child terms with annotated genes: Vesicle trafficking > post-Golgi trafficking > target membrane fusion > membrane fusion complexes > Qa-type SNARE components > SYP1-group component (9); Vesicle trafficking > post-Golgi trafficking > target membrane fusion > membrane fusion complexes > Qa-type SNARE components > SYP2-group component (3); Vesicle trafficking > post-Golgi trafficking > target membrane fusion > membrane fusion complexes > Qa-type SNARE components > SYP3-group component (1); Vesicle trafficking > post-Golgi trafficking > target membrane fusion > membrane fusion complexes > Qa-type SNARE components > SYP4-group component (2); Vesicle trafficking > post-Golgi trafficking > target membrane fusion > membrane fusion complexes > Qa-type SNARE components > SYP8-group component (1)

Vesicle trafficking > post-Golgi trafficking > target membrane fusion > membrane fusion complexes > Qa-type SNARE components > SYP1-group component (9):
- LOC115953485 (syntaxin-132-like)
- LOC115954623 (syntaxin-132-like)
- LOC115969162 (syntaxin-112-like)
- LOC115994230 (syntaxin-112-like)
- QL04p027997
- QL06p046590
- QL07p036372
- SYP111 (syntaxin of plants 111)
- SYP124 (syntaxin of plants 124)

Vesicle trafficking > post-Golgi trafficking > target membrane fusion > membrane fusion complexes > Qa-type SNARE components > SYP2-group component (3):
LOC115960737, LOC115971932, QL02p068584

Vesicle trafficking > post-Golgi trafficking > target membrane fusion > membrane fusion complexes > Qa-type SNARE components > SYP3-group component (1):
- QL12p031209

Vesicle trafficking > post-Golgi trafficking > target membrane fusion > membrane fusion complexes > Qa-type SNARE components > SYP4-group component (2):
LOC115972484, LOC115979815

Vesicle trafficking > post-Golgi trafficking > target membrane fusion > membrane fusion complexes > Qa-type SNARE components > SYP8-group component (1):
SYP81
